# Lysine biosynthesis - Achromobacter spanius
KEGG pathway asw00300
Organism: Achromobacter spanius (Prokaryotes > Bacteria > Betaproteobacteria > Achromobacter)
Genes are placed on KEGG's reference pathway by orthology. The organism may not use every step.
Class: Metabolism > Amino acid metabolism

[Lysine biosynthesis, succinyl-DAP pathway, aspartate => lysine (module M00016, complete in this genome)]
1. L-Aspartate => 4-Phospho-L-aspartate. ATP + L-Aspartate <=> ADP + 4-Phospho-L-aspartate (R00480, EC 2.7.2.4). Catalysed by aspartate kinase: CVS48_24035.
2. 4-Phospho-L-aspartate => L-Aspartate 4-semialdehyde. L-Aspartate 4-semialdehyde + Orthophosphate + NADP+ <=> 4-Phospho-L-aspartate + NADPH + H+ (R02291, EC 1.2.1.11). Catalysed by aspartate-semialdehyde dehydrogenase: asd (CVS48_14975).
3. L-Aspartate 4-semialdehyde => (2S,4S)-4-Hydroxy-2,3,4,5-tetrahydrodipicolinate. L-Aspartate 4-semialdehyde + Pyruvate <=> (2S,4S)-4-Hydroxy-2,3,4,5-tetrahydrodipicolinate + H2O (R10147, EC 4.3.3.7). Catalysed by 4-hydroxy-tetrahydrodipicolinate synthase: dapA (CVS48_00335), dapA (CVS48_06905), dapA (CVS48_09480), CVS48_09905, CVS48_13625, CVS48_24675.
4. (2S,4S)-4-Hydroxy-2,3,4,5-tetrahydrodipicolinate => 2,3,4,5-Tetrahydrodipicolinate. 2,3,4,5-Tetrahydrodipicolinate + NAD+ + H2O <=> (2S,4S)-4-Hydroxy-2,3,4,5-tetrahydrodipicolinate + NADH + H+ (R04198, EC 1.17.1.8). Catalysed by 4-hydroxy-tetrahydrodipicolinate reductase: CVS48_00465. Alternatively: 2,3,4,5-Tetrahydrodipicolinate + NADP+ + H2O <=> (2S,4S)-4-Hydroxy-2,3,4,5-tetrahydrodipicolinate + NADPH + H+ (R04199, EC 1.17.1.8). Catalysed by 4-hydroxy-tetrahydrodipicolinate reductase: CVS48_00465.
5. 2,3,4,5-Tetrahydrodipicolinate => N-Succinyl-2-L-amino-6-oxoheptanedioate. Succinyl-CoA + 2,3,4,5-Tetrahydrodipicolinate + H2O <=> CoA + N-Succinyl-2-L-amino-6-oxoheptanedioate (R04365, EC 2.3.1.117). Catalysed by 2,3,4,5-tetrahydropyridine-2,6-dicarboxylate N-succinyltransferase: dapD (CVS48_04040), dapD (CVS48_22175).
6. N-Succinyl-2-L-amino-6-oxoheptanedioate <=> N-Succinyl-LL-2,6-diaminoheptanedioate. N-Succinyl-LL-2,6-diaminoheptanedioate + 2-Oxoglutarate <=> N-Succinyl-2-L-amino-6-oxoheptanedioate + L-Glutamate (R04475, EC 2.6.1.17). Catalysed by acetylornithine/N-succinyldiaminopimelate aminotransferase: CVS48_05660, CVS48_26340; N-succinyldiaminopimelate aminotransferase: CVS48_22170.
7. N-Succinyl-LL-2,6-diaminoheptanedioate => LL-2,6-Diaminoheptanedioate. N-Succinyl-LL-2,6-diaminoheptanedioate + H2O <=> Succinate + LL-2,6-Diaminoheptanedioate (R02734, EC 3.5.1.18). Catalysed by succinyl-diaminopimelate desuccinylase: CVS48_22180, CVS48_27845.
8. LL-2,6-Diaminoheptanedioate <=> meso-2,6-Diaminoheptanedioate (R02735, EC 5.1.1.7). Catalysed by diaminopimelate epimerase: CVS48_07300.
9. meso-2,6-Diaminoheptanedioate => L-Lysine. meso-2,6-Diaminoheptanedioate <=> L-Lysine + CO2 (R00451, EC 4.1.1.20). Catalysed by diaminopimelate decarboxylase: lysA (CVS48_06740), CVS48_22510.

[Further reactions]
2-Oxoadipate <=> L-2-Aminoadipate. L-2-Aminoadipate + 2-Oxoglutarate <=> 2-Oxoadipate + L-Glutamate (R01939, EC 2.6.1.39). Catalysed by 2-aminoadipate transaminase: CVS48_06895, CVS48_07860.
meso-2,6-Diaminoheptanedioate => UDP-N-acetylmuramoyl-L-alanyl-gamma-D-glutamyl-meso-2,6-diaminopimelate. ATP + UDP-N-acetylmuramoyl-L-alanyl-D-glutamate + meso-2,6-Diaminoheptanedioate <=> ADP + Orthophosphate + UDP-N-acetylmuramoyl-L-alanyl-gamma-D-glutamyl-meso-2,6-diaminopimelate (R02788, EC 6.3.2.13). Catalysed by MurE/MurF fusion protein: CVS48_02490.
UDP-N-acetylmuramoyl-L-alanyl-gamma-D-glutamyl-meso-2,6-diaminopimelate => UDP-N-acetylmuramoyl-L-alanyl-D-glutamyl-6-carboxy-L-lysyl-D-alanyl-D-alanine. ATP + UDP-N-acetylmuramoyl-L-alanyl-gamma-D-glutamyl-meso-2,6-diaminopimelate + D-Alanyl-D-alanine <=> ADP + Orthophosphate + UDP-N-acetylmuramoyl-L-alanyl-D-glutamyl-6-carboxy-L-lysyl-D-alanyl-D-alanine (R04617, EC 6.3.2.10). Catalysed by MurE/MurF fusion protein: CVS48_02490.
L-Homoserine <=> L-Aspartate 4-semialdehyde. L-Homoserine + NAD+ <=> L-Aspartate 4-semialdehyde + NADH + H+ (R01773, EC 1.1.1.3). Catalysed by homoserine dehydrogenase: CVS48_26700.
L-Homoserine <=> L-Aspartate 4-semialdehyde. L-Homoserine + NADP+ <=> L-Aspartate 4-semialdehyde + NADPH + H+ (R01775, EC 1.1.1.3). Catalysed by homoserine dehydrogenase: CVS48_26700.

[Modules complete in this genome]
Lysine biosynthesis, succinyl-DAP pathway, aspartate => lysine (M00016)
